Pathway: Pyruvate metabolism - Ferrigenium straubiae
KEGG pathway fst00620
Organism: Ferrigenium straubiae (Prokaryotes > Bacteria > Betaproteobacteria > Ferrigenium)
The steps and any description are KEGG's general ones. This genome's genes are matched to them by orthology.
Only part of this genome's gene assignments is listed here.
Class: Metabolism > Carbohydrate metabolism

[Reactions]
- Phosphoenolpyruvate => Pyruvate. ATP + Pyruvate <=> ADP + Phosphoenolpyruvate (R00200, EC 2.7.1.40). Catalysed by pyruvate kinase: pyk (ACRRNM_09390).
- Acetate <=> Acetyl adenylate. ATP + Acetate <=> Diphosphate + Acetyl adenylate (R00316, EC 6.2.1.1). Catalysed by acetyl-CoA synthetase: acs (ACRRNM_12815).
- Acetyl adenylate <=> Acetyl-CoA. Acetyl adenylate + CoA <=> AMP + Acetyl-CoA (R00236, EC 6.2.1.1). Catalysed by acetyl-CoA synthetase: acs.
- Acetyl-CoA => Malonyl-CoA. ATP + Acetyl-CoA + HCO3- <=> ADP + Orthophosphate + Malonyl-CoA (R00742, EC 6.4.1.2). Catalysed by acetyl-CoA carboxylase, biotin carboxylase subunit: accC (ACRRNM_07040).
- Phosphoenolpyruvate => Pyruvate. Nucleoside triphosphate + Pyruvate <=> NDP + Phosphoenolpyruvate (R02320, EC 2.7.1.40). Catalysed by pyruvate kinase: pyk.
- (S)-Malate <=> Fumarate. (S)-Malate <=> Fumarate + H2O (R01082, EC 4.2.1.2). Catalysed by fumarate hydratase, class II: fumC (ACRRNM_12265).
